MapMan bin: Cell wall organisation > lignin
Species: Calamus simplicifolius
Database: MapMan bin assignment (PLAZA 5.0)
Identifier: 21.6
Parent bin: Cell wall organisation
Child terms with annotated genes: Cell wall organisation > lignin > monolignol biosynthesis (47); Cell wall organisation > lignin > monolignol conjugation and polymerization (11); Cell wall organisation > lignin > monolignol glycosylation and deglycosylation (1)

Cell wall organisation > lignin > monolignol biosynthesis (47):
CALSI_Maker00016682, CALSI_Maker00001538, CALSI_Maker00035569, CALSI_Maker00003388, CALSI_Maker00044824, CALSI_Maker00016706, CALSI_Maker00027811, CALSI_Maker00017058, CALSI_Maker00038086, CALSI_Maker00012254, CALSI_Maker00031417, CALSI_Maker00043981, CALSI_Maker00003825, CALSI_Maker00033284, CALSI_Maker00035628, CALSI_Maker00001533, CALSI_Maker00022621, CALSI_Maker00043989, CALSI_Maker00019437, CALSI_Maker00034737, CALSI_Maker00008753, CALSI_Maker00028934, CALSI_Maker00012247, CALSI_Maker00029757, CALSI_Maker00017000,
CALSI_Maker00014410, CALSI_Maker00016685, CALSI_Maker00029077, CALSI_Maker00034120, CALSI_Maker00011912, CALSI_Maker00003817, CALSI_Maker00003365, CALSI_Maker00009552, CALSI_Maker00020730, CALSI_Maker00015141, CALSI_Maker00014458, CALSI_Maker00050611, CALSI_Maker00019335, CALSI_Maker00040726, CALSI_Maker00023613, CALSI_Maker00022000, CALSI_Maker00011913, CALSI_Maker00007374, CALSI_Maker00030351, CALSI_Maker00018028, CALSI_Maker00003386, CALSI_Maker00048798

Cell wall organisation > lignin > monolignol conjugation and polymerization (11):
CALSI_Maker00028787, CALSI_Maker00015330, CALSI_Maker00022381, CALSI_Maker00019315, CALSI_Maker00007059, CALSI_Maker00022380, CALSI_Maker00023649, CALSI_Maker00010527, CALSI_Maker00041350, CALSI_Maker00034640, CALSI_Maker00028788

Cell wall organisation > lignin > monolignol glycosylation and deglycosylation (1):
CALSI_Maker00046976
